Pathway: Cobalamin transport and metabolism - Nitrosococcus halophilus
KEGG pathway nhl04980
Organism: Nitrosococcus halophilus (Prokaryotes > Bacteria > other Gammaproteobacteria > Nitrosococcus)
Projected from a reference pathway through KEGG orthologs, so not all of it need apply to this organism.
Class: Organismal Systems > Digestive system

## Interactions and regulation (reference wiring, genes placed by orthology)
- Key: -> activation, -| inhibition, => induced expression, =| repressed expression, --- binding, -+- dissociation, ..> indirect effect, -/- lost interaction, ... state change.
- Nhal_2689 [MMAB] -> Cob(II)alamin (binding/association)

## Genes
- Nhal_2689: ATP/cobalamin adenosyltransferase [K00798; EC 2.5.1.17]
- Nhal_2538: methionine synthase [K00548; EC 2.1.1.13]
